Organism: Physcomitrium patens
Source: MapMan bin assignment (PLAZA 5.0)

Genes assigned to this bin (5):
LOC112291674, LOC112294229, LOC112295972, LOC112279942, LOC112274396

MapMan bin: RNA processing > messenger ribonucleoparticle (mRNP) export > TREX-2 mRNP trafficking complex > scaffold component GANP/SAC3
Identifier: 16.10.2.1
Parent bin: RNA processing > messenger ribonucleoparticle (mRNP) export > TREX-2 mRNP trafficking complex
